Organism: Aquisalibacillus elongatus. Proteins placed by automatic annotation (unreviewed entries).

Sub-pathway: L-kynurenine from L-tryptophan
Step 1 of 2: tryptophan 2,3-dioxygenase (EC 1.13.11.11). Genes: kynA (EDC24_1182, A0A3N5B943)
  L-tryptophan + O2 = N-formyl-L-kynurenine [RHEA:24536]

Pathway: L-tryptophan degradation via kynurenine pathway (amino-acid degradation) in Aquisalibacillus elongatus.
